# Pentose and glucuronate interconversions - Haemophilus parainfluenzae
KEGG pathway hpr00040
Organism: Haemophilus parainfluenzae (Prokaryotes > Bacteria > other Gammaproteobacteria > Haemophilus)
Genes are placed on KEGG's reference pathway by orthology. The organism may not use every step.
Class: Metabolism > Carbohydrate metabolism

## Reactions
* D-Glucose 1-phosphate => UDP-glucose. UTP + D-Glucose 1-phosphate <=> Diphosphate + UDP-glucose (R00289, EC 2.7.7.9). Catalysed by UTP--glucose-1-phosphate uridylyltransferase: PARA_10330.
* Pectate => 4-(4-Deoxy-alpha-D-gluc-4-enuronosyl)-D-galacturonate. Pectate <=> 4-(4-Deoxy-alpha-D-gluc-4-enuronosyl)-D-galacturonate + Pectate (R02361, EC 4.2.2.2). Catalysed by pectate lyase: PARA_10800.
* D-Ribulose 5-phosphate <=> D-Xylulose 5-phosphate (R01529, EC 5.1.3.1). Catalysed by ribulose-phosphate 3-epimerase: PARA_03900.
